Tricarboxylic acid cycle in Nitrosospira briensis

Class: Carbohydrate metabolism. Proteins placed by automatic annotation (unreviewed entries).

Sub-pathway: isocitrate from oxaloacetate
Step 1 of 2: citrate synthase (unknown stereospecificity) (EC 2.3.3.16); citrate (Si)-synthase (EC 2.3.3.1). Genes: SAMN05216386_0025 (A0A1I4XB82)
  oxaloacetate + acetyl-CoA + H2O = citrate + CoA + H(+) [RHEA:16845]
Step 1 of 2: citrate synthase (unknown stereospecificity) (EC 2.3.3.16); citrate (Si)-synthase (EC 2.3.3.1); 2-methylcitrate synthase (EC 2.3.3.5). Genes: SAMN05216386_0035 (A0A1I4XCY4)
  oxaloacetate + acetyl-CoA + H2O = citrate + CoA + H(+) [RHEA:16845]
  propanoyl-CoA + oxaloacetate + H2O = (2S,3S)-2-methylcitrate + CoA + H(+) [RHEA:23780]
Step 2 of 2: aconitate hydratase (EC 4.2.1.3). Genes: SAMN05216386_0042 (A0A1I4XDC1)
  citrate = D-threo-isocitrate [RHEA:10336]

Sub-pathway: succinate from succinyl-CoA (ligase route)
Step 1 of 1: succinate--CoA ligase (ADP-forming) (EC 6.2.1.5); succinate--CoA ligase (GDP-forming) (EC 6.2.1.4). Genes: sucC (SAMN05216386_0252, A0A1I4XS25), sucD (SAMN05216386_0253, A0A1I4XS51), sucC (SAMN05216386_2218, A0A1I5D636), sucD (SAMN05216386_2219, A0A1I5D797)
  succinate + ATP + CoA = succinyl-CoA + ADP + phosphate [RHEA:17661]
  GTP + succinate + CoA = succinyl-CoA + GDP + phosphate [RHEA:22120]

Sub-pathway: fumarate from succinate (eukaryal route)
Step 1 of 1: succinate dehydrogenase (EC 1.3.5.1). Genes: SAMN05216386_0030 (A0A1I4XDE7)
  a quinone + succinate = fumarate + a quinol [RHEA:40523]

Sub-pathway: (S)-malate from fumarate
Step 1 of 1: fumarate hydratase (EC 4.2.1.2). Genes: fumC (SAMN05216386_1914, A0A1I5C0V4)
  (S)-malate = fumarate + H2O [RHEA:12460]

Not placed at a step:
Other members. Genes: SAMN05216386_0031 (A0A1I4XCQ7)
